Organism: Zea mays Oh7B
Source: MaizeGDB_E2P2_Oh7B E2P2 pathway table (computationally predicted pathway/genome database)

Steps:
1. H2O + L-arginine => urea + L-ornithine (EC 3.5.3.1)
   enzyme: arginase, encoded by Zm00038ab429130
2. L-ornithine + 2-oxoglutarate => L-glutamate + L-glutamate 5-semialdehyde (EC 2.6.1.13)
   enzyme: ornithine aminotransferase, encoded by Zm00038ab051930
3. L-glutamate 5-semialdehyde + H2O + NAD+ => L-glutamate + NADH + 2 H+ (EC 1.2.1.88)
   enzyme: L-glutamate gamma-semialdehyde dehydrogenase, encoded by Zm00038ab140740, Zm00038ab296200, Zm00038ab300860, Zm00038ab355740, Zm00038ab376090

Genes (7): Zm00038ab429130, Zm00038ab051930, Zm00038ab140740, Zm00038ab296200, Zm00038ab300860, Zm00038ab355740, Zm00038ab376090

This is the pathway L-arginine degradation I (arginase pathway)

Identifier: ARGASEDEG-PWY
Synonyms: L-arginase degradative pathway; L-glutamate biosynthesis
Pathway class: L-arginine Degradation; L-glutamate Biosynthesis
Evidence in the reference record: computational

Summary (from the reference record of this pathway):
General Background Arginase-mediated L-arginine degradation is widely distributed in the biosphere, and is found in all primary kingdoms [PMID 8759304]. The first step in this process, catalyzed by the enzyme arginase, is the hydrolysis of L-arginine to form L-ornithine and urea. There are many variations of the arginase pathway, since the fate of the products of the arginase reaction may be different in different organisms. Variants of arginase-based L-arginine-degradation pathways include arginine degradation I (arginase pathway), arginine degradation VI (arginase 2 pathway), and arginine degradation VII (arginase 3 pathway). About This Pathway This variant is the "classical" arginase pathway, having the widest distribution. The pathway is found in mammals as well as many bacteria. In this pathway L-arginine is converted into L-glutamate in a series of three steps; following the initial step, catalyzed by arginase, L-ornithine is converted to L-glutamate γ-semialdehyde by ornithine aminotransferase (OAT). L-glutamate γ-semialdehyde undergoes a spontaneous conversion to (S)-1-pyrroline-5-carboxylate, which is then converted in the third step, catalyzed by Δ-1-pyrroline-5-carboxylate dehydrogenase, to L-glutamate. In a subsequent step glutamate dehydrogenase (GDH) removes the amino group from L-glutamate, generating 2-oxoglutarate, which is fed to the TCA cycle (see glutamate degradation I). Such conversion into L-glutamate is a common route for the degradation of amino acids, including L-glutamine, L-histidine, and L-proline (see the pathways glutamine degradation I, histidine degradation I and proline degradation). In mammals, the enzymes catalyzing the reactions of this pathway are present in the mitochondrial matrix. There are two isoforms of mammalian arginases - a mitochondrial form, including the humane arginase type 2, and a cytosolic form, which includes the human arginase type 1. The cytosolic arginases, however, are believed to be involved mostly in the urea cycle (see urea cycle) [PMID 6408859], although this notion has been questioned [PMID 15050972]. Human arginases were found in many tissues, including kidney and prostate, brain, skeletal muscle, placenta, lung, mammary gland, macrophage, uterus, testis, and gut [PMID 9256072, 15050972]. In prokaryotes, this pathway is used for the catabolism of L-arginine as either a carbon or a nitrogen source. Arginases have been detected in and characterized from several species, including bacilii [PMID 2029528, 7540694], agrobacteria [PMID 3758074, 3957872], cyanobacteria [PMID 100070, 10648527], Proteus spp. [PMID 4579440], Thermus aquaticus [PMID 64178], and mycobacteria [PMID 13192096]. However, in most of these cases the fate of L-ornithine is not known [PMID 3534538]. In some cases L-arginine can can be utilized by the organism as both carbon and nitrogen source, while in others it is used only as a nitrogen source. In addition, some organisms possess the enzyme urease, which converts the urea formed by arginase into carbon monoxide and ammonia, a favorite nitrogen source. In some strains, such as Bacillus licheniformis, the pathway is subject to strong catabolite repression during growth on glucose [PMID 5674049]. In some strains, the pathway is also subject to nitrogen catabolite repression. Such regulation is species specific and is not universal [PMID 6124533]. Although this pathway was not originally believed to act in plants, later studies provided evidence for its existence [PMID 18419821, 18621980]. For example, in Pinus sylvestris (Scots pine), this pathway appears to be required to provide the glutamate that is needed for glutamine biosynthesis during the early stages of seed germination [PMID 18621980]. However, further work will be required to determine if this is the only pathway that operates in plants, or whether additional pathways such as arginine degradation VI (arginase 2 pathway) can also contribute to arginine degradation [PMID 18419821, 9576796].
